# Protein biosynthesis > organelle machinery > mitochondrial ribosome > large ribosomal subunit proteome > component mtRPL3

Organism: Coffea canephora
Source: MapMan bin assignment (PLAZA 5.0)

Genes assigned to this bin (1):
- Cc03_g00130

Identifier: 17.7.1.1.4
Parent bin: Protein biosynthesis > organelle machinery > mitochondrial ribosome > large ribosomal subunit proteome
